External stimuli response > pathogen > pattern-triggered immunity (PTI) network > bacterial elicitor response > FLS2-BAK1 flagellin receptor complex > flagellin receptor protein kinase component (FLS2)
Secale cereale, MapMan bin assignment (PLAZA 5.0)

Identifier: 26.9.1.1.1.1
Parent bin: External stimuli response > pathogen > pattern-triggered immunity (PTI) network > bacterial elicitor response > FLS2-BAK1 flagellin receptor complex

Genes assigned to this bin (1):
- GWHGASIY005696
